Tetrahydrofolate biosynthesis in Pseudodesulfovibrio alkaliphilus

Class: Cofactor biosynthesis. Proteins placed by automatic annotation (unreviewed entries).

Sub-pathway: 7,8-dihydrofolate from 2-amino-4-hydroxy-6-hydroxymethyl-7,8-dihydropteridine diphosphate and 4-aminobenzoate
Step 1 of 2: dihydropteroate synthase (EC 2.5.1.15). Genes: folP (GKC30_04365, A0A7K1KLA6)
  (7,8-dihydropterin-6-yl)methyl diphosphate + 4-aminobenzoate = 7,8-dihydropteroate + diphosphate [RHEA:19949]

Not placed at a step:
Other members. Genes: folK (GKC30_11515, A0A7K1KQ88)
